EMBL GEMs Chitinophaga niabensis DSM 24787: genome-scale metabolic model of Chitinophaga niabensis DSM 24787
Built automatically with CarveMe from the RefSeq genome (Machado et al. 2018, PMID 30192979).

The model has 1613 reactions, 1167 metabolites and 745 genes. Metabolites by compartment: cytosol 828, periplasm 176, extracellular space 163.
The model file names no subsystems; reactions are grouped by the subsystem or pathway that their identifiers have in BiGG, VMH, KEGG or MetaCyc, so a group may be only a fragment of its pathway.

Subsystems (reactions, genes):
- Exchange and demand reactions: 163, 0
- Transport, Inner Membrane: 123, 42
- Cofactor and Prosthetic Group Biosynthesis: 111, 100
- Cell Envelope Biosynthesis: 103, 43
- Alternate Carbon Metabolism: 97, 85
- Nucleotide Salvage Pathway: 92, 45
- Glycerophospholipid metabolism: 88, 18
- Transport, Outer Membrane Porin: 74, 5
- Transport: 60, 31
- Membrane Lipid Metabolism: 43, 21
- Transport, extracellular: 39, 24
- Murein Recycling: 27, 16
- Arginine and proline metabolism: 26, 23
- Inorganic Ion Transport and Metabolism: 25, 18
- Purine and Pyrimidine Biosynthesis: 23, 22
- Reactions with no subsystem: 23, 11
- Glycolysis / Gluconeogenesis: 22, 25
- Tyrosine, Tryptophan, and Phenylalanine Metabolism: 21, 21
- Lipopolysaccharide Biosynthesis / Recycling: 21, 14
- Oxidative Phosphorylation: 20, 36
- Methionine Metabolism: 19, 15
- Transport, Outer Membrane: 18, 10
- Valine, leucine, and isoleucine metabolism: 18, 17
- Lysine metabolism: 16, 10
- Aromatic Compound degradation: 16, 6
- Histidine metabolism: 14, 15
- Threonine and Lysine Metabolism: 13, 16
- Murein Biosynthesis: 12, 7
- Cysteine Metabolism: 12, 17
- Pentose phosphate pathway: 11, 15
- Folate Metabolism: 10, 10
- Alanine and Aspartate Metabolism: 10, 16
- Amino acids and related molecules: 10, 6
- Glycine and Serine Metabolism: 10, 17
- Nitrogen metabolism: 9, 9
- 4 hydroxyphenylacetate catabolism: 7, 3
- Citric Acid Cycle: 7, 11
- Vitamins and Cofactor Biosynthesis: 7, 7
- NAD Metabolism: 7, 5
- Lipids: 6, 5
- Central Metabolism: 6, 13
- Glutamate metabolism: 6, 7
- Aromatic Compounds Degradation, B Ketoadipate pathway: 5, 2
- Pyruvate metabolism: 5, 2
- Amino Acid Metabolism: 5, 4
- Valine, leucine and isoleucine degradation: 5, 3
- Energy Metabolism: 5, 4
- Nucleotides and nucleic acids: 4, 5
- TCA cycle: 4, 3
- Methylglyoxal Metabolism: 4, 4
- Sulfur metabolism: 4, 3
- Fatty Acid Metabolism: 4, 2
- Carbohydrates and related molecules: 4, 2
- Galactose metabolism: 4, 2
- Anaplerotic Reactions: 4, 4
- Aromatic Acid Breakdown: 3, 2
- Tyrosine metabolism: 3, 1
- Pentose and glucuronate interconversions: 3, 3
- Riboflavin metabolism: 3, 3
- Lysine biosynthesis: 3, 2
- Nucleotide Metabolism: 3, 3
- Folate biosynthesis: 3, 4
- Terpenoid backbone biosynthesis: 3, 2
- Respiratory chain: 3, 4
- Glucan Metabolism: 3, 1
- Glycine, serine, alanine, and threonine metabolism: 3, 2
- Mannan Metabolism: 3, 1
- Fatty Acid Degradation: 2, 3
- Propanoate metabolism: 2, 3
- Nucleotides: 2, 3
- Glycerolipid metabolism: 2, 3
- Redox Metabolism: 2, 2
- Tryptophan metabolism: 2, 2
- Alanine, aspartate and glutamate metabolism: 2, 1
- Alternate Carbon and Nitrogen source, Amines and Polyamines Metabolism: 2, 3
- Butanoate metabolism: 2, 4
- Cellulose Metabolism: 2, 1
- Other Amino Acid Metabolism: 2, 1
- Membrane bioenergetics: 2, 1
- Purine metabolism: 2, 2
- Pyrimidine metabolism: 2, 2
- Polyprenyl Metabolism: 2, 1
- Fatty acid activation: 2, 1
- Glyoxylate Metabolism: 2, 2
- Glutathione metabolism: 2, 2
- Biomass and maintenance functions: 2, 3
- Gluconeogenesis: 2, 1
- Respiration: 2, 2
- Fructose and mannose metabolism: 2, 3
- Xylan Metabolism: 2, 1
- Benzoate degradation: 1, 1
- Carbohydrate Metabolism: 1, 0
- Vitamins & Cofactor Biosynthesis: 1, 1
- Pyruvate Met: 1, 1
- Coenzymes and prosthetic groups: 1, 1
- IMP Biosynthesis: 1, 1
- 1 2 Propanediol Catabolism: 1, 0
- Phenylalanine, tyrosine and tryptophan biosynthesis: 1, 2
- Glycine, serine and threonine metabolism: 1, 2
- Transport, ABC system: 1, 0
- UTP/CTP de novo Synthesis: 1, 1
- Methane metabolism: 1, 2
- Iron uptake and metabolism: 1, 0
- Photosynthesis: 1, 0
- Glycolysis: 1, 2
- Membrane Metabolism: 1, 0
- Putative Transporters: 1, 1
- Laminarine Metabolism: 1, 1
- Starch and sucrose metabolism: 1, 2
- Other: 1, 0
- Nitrite metabolism: 1, 1
- Vitamin B6 metabolism: 1, 1
- Pyridoxine Metabolism: 1, 1
- Raffinose Metabolism: 1, 1
- Alternate Carbon source: 1, 1
- Secondary transporters: 1, 1
- Oxidoreduction of electron transfer metabolites: 1, 1
- FUM transport: 1, 1
- Cofactor and Prosthetic Group Metabolism: 1, 7

Biomass reaction Biomass reaction: 0.000215957 10-Formyltetrahydrofolate + 0.497466 L-Alanine + 0.000215957 S-Adenosyl-L-methionine + 0.286451 L-Arginine + 0.233442 L-Asparagine + 0.233442 L-Aspartate + 52.4155 ATP + 0.00504062 Calcium + 0.00504062 Chloride + 0.000557809 Coenzyme A + 9.68419e-05 Co2+ + 0.129292 CTP + 0.000686609 Cu2+ + 0.0886878 L-Cysteine + 0.0253397 DATP + 0.0261638 DCTP + 0.0261638 DGTP + 0.0253397 DTTP + 0.000215957 Flavin adenine dinucleotide oxidized + 0.00650293 Fe2+ + 0.00756142 Fe3+ + 0.254849 L-Glutamine + 0.254849 L-Glutamate + 0.59329 Glycine + 0.208303 GTP + 47.0666 H2O + 0.0917461 L-Histidine + 0.281354 L-Isoleucine + 0.189029 Potassium + 0.436303 L-Leucine + 0.332324 L-Lysine + 0.148832 L-Methionine + 0.00840103 Magnesium + 0.000215957 5,10-Methylenetetrahydrofolate + 0.000669178 Mn2+ + 9.68419e-05 Menaquinol 8 + 0.00177318 Nicotinamide adenine dinucleotide + 0.000432883 Nicotinamide adenine dinucleotide phosphate + 0.179414 L-Phenylalanine + 0.214074 L-Proline + 0.000215957 Pyridoxal 5'-phosphate + 0.000215957 Riboflavin + 0.208977 L-Serine + 0.004201 Sulfate + 0.000215957 5,6,7,8-Tetrahydrofolate + 0.000215957 Thiamine diphosphate + 0.245675 L-Threonine + 0.0550478 L-Tryptophan + 0.133541 L-Tyrosine + 0.0968419 Undecaprenyl-diphospho-N-acetylmuramoyl-(N-acetylglucosamine)-L-ala-D-glu-meso-2,6-diaminopimeloyl-D-ala-D-ala + 0.139553 UTP + 0.409798 L-Valine + 0.000330231 Zinc => 52.2462 ADP + 52.2462 H+ + 52.242 Phosphate + 0.749462 Diphosphate